Non-phosphorylated Entner-Doudoroff pathway in Brenneria goodwinii FRB141

Genome GCF_002291445.1 (Gammaproteobacteria); 5 of 11 orthologous groups present.

- Gdh, Glucose 1-dehydrogenase (COG1063; EC 1.1.1.47): AWC36_RS14305 (WP_095834755.1, 339 aa)
- GntK, Gluconate kinase (COG3265; EC 2.7.1.12): AWC36_RS02645 (WP_095835703.1, 176 aa), AWC36_RS20725 (WP_095835357.1, 179 aa), AWC36_RS23615 (WP_048637548.1, 179 aa)
- GntF, Gluconate kinase (COG1070; EC 2.7.1.12): AWC36_RS18090 (WP_095835106.1, 503 aa), AWC36_RS19290 (WP_095835228.1, 512 aa), AWC36_RS19680 (WP_095835265.1, 485 aa), AWC36_RS21695 (WP_095835870.1, 490 aa)
- Gad, Gluconate dehydratase (COG4948; EC 4.2.1.39): AWC36_RS02845 (WP_095833528.1, 326 aa), AWC36_RS06100 (WP_095833900.1, 448 aa), AWC36_RS07380 (WP_095835757.1, 370 aa), AWC36_RS14310 (WP_048636033.1, 404 aa), AWC36_RS14535 (WP_048636072.1, 417 aa), AWC36_RS19265 (WP_095835227.1, 382 aa), AWC36_RS19945 (WP_095835299.1, 321 aa), AWC36_RS21255 (WP_095835866.1, 384 aa)
- GarK, Glycerate 2-kinase (COG1929; EC 2.7.1.165): AWC36_RS00615 (WP_095833290.1, 380 aa)
Not found in this genome: Gld (COG2303), Gnl (COG3386), CutA (COG1529), CutB (COG1319), CutC (COG2080), GckA (COG2379)
